DTDP-L-rhamnose biosynthesis in Blautia segnis

Class: Carbohydrate biosynthesis. Proteins placed by automatic annotation (unreviewed entries).

Member: dTDP-4-dehydrorhamnose 3,5-epimerase (EC 5.1.3.13). Genes: rfbC (H8S54_06125, A0A8I0A9X5), rfbC (H8S54_17820, A0A8I0DTH5)
  dTDP-4-dehydro-6-deoxy-alpha-D-glucose = dTDP-4-dehydro-beta-L-rhamnose [RHEA:16969]
Other members. Genes: rfbD (H8S54_06120, A0A8I0A8X3), rfbD (H8S54_13605, A0A8I0AHR6), H8S54_12150 (A0A8I0AK79), rfbD (H8S54_13470, A0A8I0DSU3)
